Target: Emb
Organism: Rattus norvegicus (translated from human by orthology)
Evidence: text mining, prediction, high-throughput screens or automatic expansion of pathway diagrams; not curated as such by hand
Identifier: O88775
Protein name: Embigin

Text-mined or predicted regulation:
- A6HQV2 represses transcription of Emb [TFactS, DoRothEA confidence D; PMID 11719506]
- Sp1 (Transcription factor Sp1) induces transcription of Emb [ExTRI, GEREDB; PMID 10580152]
- Transcription factors without a cited paper, each regulates transcription of Emb: A0A8I5ZMQ8, A6KC47, Ets1, Fos, Foxa1, Foxp1, Gata3, Prdm14, Runx1, Tal1, Tfap2c [PAZAR, DoRothEA confidence D]; Hnf4a [HOCOMOCO, PAZAR, DoRothEA confidence C]